# Alteromonas macleodii isolate Alteromonas fortis

Carbohydrate-active enzymes of this genome, by CAZy family (locus or protein name [GenBank protein]).
Taxonomy ID: 28108
Lineage: cellular organisms; Bacteria; Pseudomonadati; Pseudomonadota; Gammaproteobacteria; Alteromonadales; Alteromonadaceae; Alteromonas/Salinimonas group; Alteromonas
Glycoside Hydrolases (GH) in 52 proteins; GlycosylTransferases (GT) in 46 proteins; Polysaccharide Lyases (PL) in 7 proteins; Carbohydrate Esterases (CE) in 3 proteins; Carbohydrate-Binding Modules (CBM) in 13 proteins

GH1 (2): ALFOR1_70376 (BglB) [CAB9495991.1]; ALFOR1_70116 (BglB) [CAB9495747.1]
GH2 (2): ALFOR1_30567 [CAB9493643.1]; ALFOR1_10260 (LacZ) [CAB9492317.1]
GH3 (3): ALFOR1_70114 [CAB9495745.1]; ALFOR1_10484 (Cht60) [CAB9492522.1]; ALFOR1_30486 (NagZ) [CAB9493565.1]
GH8 (1): ALFOR1_50074 [CAB9495390.1]
GH13 (7): ALFOR1_30892 [CAB9493958.1]; ALFOR1_31435 [CAB9494447.1]; ALFOR1_31243 [CAB9494274.1]; ALFOR1_30889 [CAB9493955.1]; ALFOR1_31595 [CAB9494597.1]; ALFOR1_30890 [CAB9493956.1]; ALFOR1_31128 [CAB9494173.1]
GH16 (5): ALFOR1_30570 (AgaB) [CAB9493646.1]; ALFOR1_31507 [CAB9494516.1]; ALFOR1_31529 (fragment) [CAB9494537.1]; ALFOR1_70111 (GlcA) [CAB9495742.1]; ALFOR1_31512 [CAB9494521.1]
GH23 (3): ALFOR1_20464 (YfhD) [CAB9492997.1]; ALFOR1_10093 [CAB9492161.1]; ALFOR1_20032 [CAB9492600.1]
GH23+CBM50+CBM50+CBM50 (1): ALFOR1_31423 [CAB9494436.1]
GH29 (1): ALFOR1_30587 [CAB9493662.1]
GH31 (2): ALFOR1_70260 [CAB9495881.1]; ALFOR1_70106 [CAB9495738.1]
GH36 (1): ALFOR1_10221 [CAB9492278.1]
GH50 (3): ALFOR1_30559 [CAB9493635.1]; ALFOR1_30601 [CAB9493675.1]; ALFOR1_30573 (AgaB) [CAB9493649.1]
GH63 (1): ALFOR1_40496 [CAB9495103.1]
GH73 (1): ALFOR1_20492 [CAB9493022.1]
GH77 (1): ALFOR1_31353 (MalQ) [CAB9494374.1]
GH82 (3): ALFOR1_31514 (CgiA) [CAB9494523.1]; ALFOR1_31542 (CgiA) [CAB9494547.1]; ALFOR1_31521 (CgiA) [CAB9494530.1]
GH103 (2): ALFOR1_31578 [CAB9494580.1]; ALFOR1_10355 [CAB9492399.1]
GH117 (1): ALFOR1_30605 [CAB9493679.1]
GH127 (1): ALFOR1_31528 [CAB9494536.1]
GH167 (1): ALFOR1_31550 [CAB9494555.1]
GH171 (1): ALFOR1_10486 [CAB9492524.1]
GH186 (1): ALFOR1_70289 (OpgG) [CAB9495909.1]
GHnc (4): ALFOR1_31027 [CAB9494083.1]; ALFOR1_30064 [CAB9493168.1]; ALFOR1_30782 [CAB9493850.1]; ALFOR1_30629 (MltG) [CAB9493703.1]
GT1 (1): ALFOR1_10193 [CAB9492252.1]
GT2 (14): ALFOR1_40182 [CAB9494810.1]; ALFOR1_30464 [CAB9493544.1]; ALFOR1_70288 [CAB9495908.1]; ALFOR1_50076 [CAB9495392.1]; ALFOR1_30468 [CAB9493548.1]; ALFOR1_20418 [CAB9492955.1]; ALFOR1_60021 [CAB9495494.1]; ALFOR1_30474 (YfdH) [CAB9493554.1]; ALFOR1_30462 [CAB9493542.1]; ALFOR1_40171 [CAB9494799.1]; ALFOR1_20419 [CAB9492956.1]; ALFOR1_40180 [CAB9494808.1]; ALFOR1_30472 [CAB9493552.1]; ALFOR1_10035 [CAB9492111.1]
GT2+GT4 (2): ALFOR1_60029 [CAB9495502.1]; ALFOR1_60030 [CAB9495503.1]
GT4 (11): ALFOR1_30461 [CAB9493541.1]; ALFOR1_10338 [CAB9492385.1]; ALFOR1_40175 [CAB9494803.1]; ALFOR1_30471 [CAB9493551.1]; ALFOR1_50047 [CAB9495365.1]; ALFOR1_50046 [CAB9495364.1]; ALFOR1_40475 [CAB9495082.1]; ALFOR1_30459 [CAB9493539.1]; ALFOR1_40174 [CAB9494802.1]; ALFOR1_60032 [CAB9495504.1]; ALFOR1_40177 (fragment) [CAB9494805.1]
GT5 (1): ALFOR1_10263 (GlgA) [CAB9492320.1]
GT9 (2): ALFOR1_10069 (OpsX) [CAB9492137.1]; ALFOR1_10339 [CAB9492386.1]
GT19 (1): ALFOR1_20455 (LpxB) [CAB9492989.1]
GT28 (1): ALFOR1_40372 (MurG) [CAB9494988.1]
GT30 (1): ALFOR1_10341 (KdtA) [CAB9492387.1]
GT35 (1): ALFOR1_30369 (MalP) [CAB9493456.1]
GT51 (2): ALFOR1_10398 (MrcA) [CAB9492440.1]; ALFOR1_10357 (MrcB) [CAB9492400.1]
GT81 (1): ALFOR1_31127 (GpgS) [CAB9494172.1]
GT119 (2): ALFOR1_40373 (FtsW) [CAB9494989.1]; ALFOR1_30783 (MrdB) [CAB9493851.1]
GTnc (4): ALFOR1_31374 [CAB9494392.1]; ALFOR1_20505 [CAB9493035.1]; ALFOR1_30463 [CAB9493543.1]; ALFOR1_30501 [CAB9493579.1]
PL6 (3): ALFOR1_40713 [CAB9495302.1]; ALFOR1_40663 [CAB9495256.1]; ALFOR1_40403 [CAB9495016.1]
PL7 (2): ALFOR1_31366 [CAB9494385.1]; ALFOR1_40668 [CAB9495261.1]
PL17 (1): ALFOR1_40671 [CAB9495264.1]
CE4 (1): ALFOR1_30415 (CdA) [CAB9493499.1]
CE9 (1): ALFOR1_40310 (NagA) [CAB9494927.1]
CE11 (1): ALFOR1_40366 (LpxC) [CAB9494982.1]
CBM41+CBM48+GH13 (1): ALFOR1_30885 (PulA) [CAB9493951.1]
CBM48+GH13 (3): ALFOR1_40616 [CAB9495216.1]; ALFOR1_31351 [CAB9494372.1]; ALFOR1_31352 (GlgB) [CAB9494373.1]
CBM50 (3): ALFOR1_10025 [CAB9492101.1]; ALFOR1_20042 [CAB9492610.1]; ALFOR1_70062 [CAB9495696.1]
CBM101 (1): ALFOR1_30586 [CAB9493661.1]
CBMnc (1): ALFOR1_70253 [CAB9495874.1]
CBMnc+CBM32+PL7 (1): ALFOR1_10271 (Alg7B) [CAB9492327.1]